Reactions with no subsystem in unclassified Blautia (metagenomic species pangenome msp_1851) (part 1 of 2)
Subsystem of Gut microbiome atlas model msp_1851, a genome-scale metabolic model of unclassified Blautia (metagenomic species pangenome msp_1851). It holds 382 reactions.

1. Triphosphate phosphohydrolase, EC 3.6.1.25, 3.6.1.1
   Phosphate + PPi -> H2O + Triphosphate  (cytosol)

2. ATP:polyphosphate phosphotransferase, EC 2.7.4.1
   ADP + H+ + Triphosphate -> ATP + PPi  (cytosol)

3. adenylate kinase (Inorganic triphosphate), EC 2.7.4.3
   AMP + H+ + Triphosphate <-> ADP + PPi  (cytosol)

4. D-Glucose-6-phosphate ketol-isomerase, EC 5.3.1.9
   D-glucose-6-phosphate <-> D-fructose-6-phosphate  (cytosol)

5. Pyrophosphate:D-fructose-6-phosphate 1-phosphotransferase, EC 2.7.1.90
   PPi + D-fructose-6-phosphate -> Phosphate + H+ + D-fructose-1,6-bisphosphate  (cytosol)

6. CTP:D-fructose-6-phosphate 1-phosphotransferase, EC 2.7.1.11
   CTP + D-fructose-6-phosphate -> CDP + D-fructose-1,6-bisphosphate  (cytosol)

7. CTP:pyruvate O2-phosphotransferase, EC 2.7.1.40
   Phosphoenolpyruvate + CDP -> Pyruvate + CTP  (cytosol)

8. Cystathionine L-homocysteine-lyase (deaminating), EC 4.4.1.8
   H2O + Cystathionine <-> NH3 + Pyruvate + Homocysteine  (cytosol)

9. 2-Acetolactate pyruvate-lyase (carboxylating), EC 2.2.1.6
   TPP + ALCTT <-> Pyruvate + 2-Hydroxyethyl-ThPP  (cytosol)

10. Phosphoenolpyruvate:protein-L-histidine N-pros-phosphotransferase, EC 2.7.3.9
   Pyruvate + H+ + Protein N-pros-phosphohistidine -> Phosphoenolpyruvate + Protein histidine  (cytosol)

11. UTP:pyruvate O2-phosphotransferase, EC 2.7.1.40
   UDP + Phosphoenolpyruvate -> Pyruvate + UTP  (cytosol)

12. rxn90004, EC 2.7.1.40
   Pyruvate + dCTP <-> Phosphoenolpyruvate + dCDP  (cytosol)

13. ITP:pyruvate O2-phosphotransferase, EC 2.7.1.40
   Phosphoenolpyruvate + IDP -> Pyruvate + ITP  (cytosol)

14. rxn90005, EC 2.7.1.40
   Pyruvate + TTP <-> Phosphoenolpyruvate + dTDP  (cytosol)

15. ITP:D-fructose-6-phosphate 1-phosphotransferase, EC 2.7.1.11
   ITP + D-fructose-6-phosphate -> IDP + D-fructose-1,6-bisphosphate  (cytosol)

16. adentylate kinase (ITP), EC 2.7.4.3
   AMP + ITP <-> ADP + IDP  (cytosol)

17. ITP:Sedoheptulose 7-phosphate 1-phosphotransferase, EC 2.7.1.11
   ITP + Sedoheptulose7-phosphate -> IDP + Sedoheptulose 1,7-bisphosphate  (cytosol)

18. UTP:D-fructose-6-phosphate 1-phosphotransferase, EC 2.7.1.11
   UTP + D-fructose-6-phosphate -> UDP + D-fructose-1,6-bisphosphate  (cytosol)

19. UTP:Sedoheptulose 7-phosphate 1-phosphotransferase, EC 2.7.1.11
   UTP + Sedoheptulose7-phosphate -> UDP + Sedoheptulose 1,7-bisphosphate  (cytosol)

20. UDP-N-acetylglucosamine diphosphorylase, EC 2.7.7.23
   UTP + N-Acetyl-D-glucosamine1-phosphate <-> PPi + UDP-N-acetyl-D-galactosamine  (cytosol)

21. UDP-N-acetyl-D-galactosamine pyrophosphohydrolase (periplasm), EC 3.6.1.45
   H2O + UDP-N-acetyl-D-galactosamine -> UMP + N-Acetyl-D-galactosamine 1-phosphate  (cytosol)

22. UDPMurAc(oyl-L-Ala-D-gamma-Glu-L-Lys-D-Ala-D-Ala):undecaprenyl-, EC 2.7.8.13
   Undecaprenylphosphate + UDP-N-acetylmuramoyl-L-alanyl-D-glutamyl-L-lysyl-D-alanyl-D-alanine <-> UMP + N-acetylmuramoyl-L-alanyl-D-glutamyl-L-lysyl-D-alanyl-D-alanine-diphosphoundecaprenol  (cytosol)

23. UDP-N-acetylglucosamine-N-acetylmuramyl-(pentapeptide)pyrophosphoryl-undecaprenol N-acetylglucosamine transferase, EC 2.4.1.227
   UDP-N-acetylglucosamine + N-acetylmuramoyl-L-alanyl-D-glutamyl-L-lysyl-D-alanyl-D-alanine-diphosphoundecaprenol <-> UDP + Undecaprenyl-diphospho-N-acetylmuramoyl-(N-acetylglucosamine)-L-alanyl-D-glutamyl-L-lysyl-D-alanyl-D-alanine  (cytosol)

24. Undecaprenyl-diphospho-N-acetylmuramoyl-(N-acetylglucosamine)-, EC 6.3.1.2
   ATP + NH3 + Undecaprenyl-diphospho-N-acetylmuramoyl-(N-acetylglucosamine)-L-alanyl-D-glutamyl-L-lysyl-D-alanyl-D-alanine -> ADP + Phosphate + H+ + Undecaprenyl-diphospho-N-acetylmuramoyl-(N-acetylglucosamine)-L-alanyl-D-glutaminyl-L-lysyl-D-alanyl-D-alanine  (cytosol)

25. Biomass_Bacteria
   54.613 H2O + 59.98 ATP + 0.001787 NAD + 4.5e-05 NADH + 0.000335 NADPH + 0.000112 NADP + 0.000168 CoA + 0.01128 NH3 + 0.000223 FAD + 0.000223 Pyridoxal phosphate + 0.000223 S-Adenosyl-L-methionine + 0.000279 Acetyl-CoA + 0.2557 L-Glutamate + 0.000223 Heme + 0.003008 Mn2+ + 0.5953 Glycine + 0.003008 Zn2+ + 0.4991 L-Alanine + 0.2091 GTP + 0.3334 L-Lysine + 0.2342 L-Aspartate + 0.000223 GSH + 0.00376 Sulfate + 0.2874 L-Arginine + 0.1298 CTP + 0.2557 L-Glutamine + 0.2097 L-Serine + 0.000223 TPP + 0.003008 Cu2+ + 0.1493 L-Methionine + 0.1401 UTP + 0.004512 Ca2+ + 0.05523 L-Tryptophan + 0.18 L-Phenylalanine + 0.134 L-Tyrosine + 3.1e-05 Malonyl-CoA + 9.8e-05 Succinyl-CoA + 0.08899 L-Cysteine + 0.000223 Tetrahydrofolate + 0.004512 Cl- + 0.4378 L-Leucine + 0.02481 dATP + 0.03327 Putrescine + 0.0921 L-Histidine + 0.000223 5-10-Methylenetetrahydrofolate + 0.2148 L-Proline + 0.2342 L-Asparagine + 0.003008 Co2+ + 0.4119 L-Valine + 0.2465 L-Threonine + 0.000223 10-Formyltetrahydrofolate + 0.000223 Chorismate + 0.000223 Riboflavin + 0.02561 dGTP + 0.007519 Mg + 0.006744 Spermidine + 0.2823 L-Isoleucine + 0.000223 5-Methyltetrahydrofolate + 0.02561 dCTP + 0.02481 TTP + 0.000223 Siroheme + 5.5e-05 Bactoprenyl diphosphate + 0.006767 Fe2+ + 0.006767 fe3 + 0.001345 two linked disacharide tripeptide murein units (uncrosslinked, middle of chain) + 0.000605 two disacharide linked murein units, tripeptide crosslinked tetrapeptide (A2pm->D-ala) (middle of chain) + 0.005381 two linked disacharide tetrapeptide murein units (uncrosslinked, middle of chain) + 0.005448 two disacharide linked murein units, tetrapeptide corsslinked tetrapeptide (A2pm->D-ala) (middle of chain) + 0.000673 three disacharide linked murein units (tetrapeptide crosslinked tetrapeptide (A2pm->D-ala) & tetrapeptide corsslinked tetrapeptide (A2pm->D-ala)) (middle of chain) -> 59.81 ADP + 58.8062 Phosphate + 0.7498 PPi + 59.81 H+ + Biomass  (cytosol)

26. (S)-2-Aceto-2-hydroxybutanoate pyruvate-lyase (carboxylating), EC 2.2.1.6
   2-Oxobutyrate + 2-Hydroxyethyl-ThPP -> TPP + 2-Aceto-2-hydroxybutanoate  (cytosol)

27. D-xylulose-5-phosphate:thiamin diphosphate, EC 2.2.1.1, 2.2.1.3
   TPP + D-Xylulose5-phosphate <-> Glyceraldehyde3-phosphate + 2-(1,2-Dihydroxyethyl)-TPP  (cytosol)

28. D-Sedoheptulose-7-phosphate:thiamin diphosphate, EC 2.2.1.1
   TPP + Sedoheptulose7-phosphate <-> ribose-5-phosphate + 2-(1,2-Dihydroxyethyl)-TPP  (cytosol)

29. CTP:Sedoheptulose 7-phosphate 1-phosphotransferase, EC 2.7.1.11
   CTP + Sedoheptulose7-phosphate -> CDP + Sedoheptulose 1,7-bisphosphate  (cytosol)

30. CDP-diacylglycerol synthetase (n-C12:0), EC 2.7.7.41
   CTP + 1,2-didodecanoyl-sn-glycerol 3-phosphate <-> PPi + CDP-1,2-didodecanoylglycerol  (cytosol)

31. Phosphatidylglycerol synthase (n-C12:0), EC 2.7.8.5
   Glycerol-3-phosphate + CDP-1,2-didodecanoylglycerol <-> CMP + Phosphatidylglycerophosphate didodecanoyl  (cytosol)

32. CDP-diacylglycerol synthetase (n-C14:0), EC 2.7.7.41
   CTP + 1,2-ditetradecanoyl-sn-glycerol 3-phosphate <-> PPi + CDP-1,2-ditetradecanoylglycerol  (cytosol)

33. Phosphatidylglycerol synthase (n-C14:0), EC 2.7.8.5
   Glycerol-3-phosphate + CDP-1,2-ditetradecanoylglycerol <-> CMP + Phosphatidylglycerophosphate ditetradecanoyl  (cytosol)

34. CDP-diacylglycerol synthetase (n-C14:1), EC 2.7.7.41
   CTP + 1,2-ditetradec-7-enoyl-sn-glycerol 3-phosphate <-> PPi + CDP-1,2-ditetradec-7-enoylglycerol  (cytosol)

35. Phosphatidylglycerol synthase (n-C14:1), EC 2.7.8.5
   Glycerol-3-phosphate + CDP-1,2-ditetradec-7-enoylglycerol <-> CMP + Phosphatidylglycerophosphate ditetradec-7-enoyl  (cytosol)

36. CDP-diacylglycerol synthetase (n-C16:0), EC 2.7.7.41
   CTP + 1,2-dihexadecanoyl-sn-glycerol 3-phosphate <-> PPi + CDP-1,2-dihexadecanoylglycerol  (cytosol)

37. Phosphatidylglycerol synthase (n-C16:0), EC 2.7.8.5
   Glycerol-3-phosphate + CDP-1,2-dihexadecanoylglycerol -> CMP + Phosphatidylglycerophosphate dihexadecanoyl  (cytosol)

38. CDP-diacylglycerol synthetase (n-C16:1), EC 2.7.7.41
   CTP + 1,2-dihexadec-9-enoyl-sn-glycerol 3-phosphate <-> PPi + CDP-1,2-dihexadec-9-enoylglycerol  (cytosol)

39. Phosphatidylglycerol synthase (n-C16:1), EC 2.7.8.5
   Glycerol-3-phosphate + CDP-1,2-dihexadec-9-enoylglycerol <-> CMP + Phosphatidylglycerophosphate dihexadec-9-enoyl  (cytosol)

40. CDP-diacylglycerol synthetase (n-C18:0), EC 2.7.7.41
   CTP + 1,2-dioctadecanoyl-sn-glycerol 3-phosphate <-> PPi + CDP-1,2-dioctadecanoylglycerol  (cytosol)

41. Phosphatidylglycerol synthase (n-C18:0), EC 2.7.8.5
   Glycerol-3-phosphate + CDP-1,2-dioctadecanoylglycerol <-> CMP + Phosphatidylglycerophosphate dioctadecanoyl  (cytosol)

42. CDP-diacylglycerol synthetase (n-C18:1), EC 2.7.7.41
   CTP + 1,2-dioctadec-11-enoyl-sn-glycerol 3-phosphate <-> PPi + CDP-1,2-dioctadec-11-enoylglycerol  (cytosol)

43. Phosphatidylglycerol synthase (n-C18:1), EC 2.7.8.5
   Glycerol-3-phosphate + CDP-1,2-dioctadec-11-enoylglycerol <-> CMP + Phosphatidylglycerophosphate dioctadec-11-enoyl  (cytosol)

44. ribonucleoside-triphosphate reductase (CTP) (flavodoxin)
   CTP + flavodoxin (reduced) <-> H2O + dCTP + flavodoxin (oxidized)  (cytosol)

45. flavodoxin reductase (NADPH), EC 1.18.1.2
   NADPH + H+ + flavodoxin (oxidized) <-> NADP + flavodoxin (reduced)  (cytosol)

46. ribonucleoside-triphosphate reductase (ATP) (flavodoxin)
   ATP + flavodoxin (reduced) <-> H2O + dATP + flavodoxin (oxidized)  (cytosol)

47. rxn90003, EC 2.7.2.3
   H+ + dATP + 3-Phosphoglycerate <-> dADP + 1,3-Bisphospho-D-glycerate  (cytosol)

48. 3-Phospho-D-glyceroyl phosphate phosphohydrolase, EC 3.6.1.7
   H2O + 1,3-Bisphospho-D-glycerate -> Phosphate + 2 H+ + 3-Phosphoglycerate  (cytosol)

49. rxn90002, EC 2.7.2.3
   H+ + 3-Phosphoglycerate + dGTP <-> 1,3-Bisphospho-D-glycerate + dGDP  (cytosol)

50. mevalonate kinase (ctp), EC 2.7.1.36
   CTP + Mevalonic acid -> CDP + 5-phosphomevalonate  (cytosol)

51. phosphopantothenate-cysteine ligase, EC 6.3.2.5
   CTP + L-Cysteine + 4-phosphopantothenate -> Phosphate + H+ + CDP + (R)-4'-Phosphopantothenoyl-L-cysteine  (cytosol)

52. isoheptadecanoyl-phosphatidate cytidylyltransferase, EC 2.7.7.41
   CTP + 1,2-diisoheptadecanoyl-sn-glycerol 3-phosphate <-> PPi + CDP-1,2-diisoheptadecanoylglycerol  (cytosol)

53. isoheptadecanoyl-CDPdiacylglycerol:sn-glycerol-3-phosphate 3-phosphatidyltransferase, EC 2.7.8.5
   Glycerol-3-phosphate + CDP-1,2-diisoheptadecanoylglycerol -> CMP + Diisoheptadecanoylphosphatidylglycerophosphate  (cytosol)

54. anteisoheptadecanoyl-phosphatidate cytidylyltransferase, EC 2.7.7.41
   CTP + 1,2-dianteisoheptadecanoyl-sn-glycerol 3-phosphate <-> PPi + CDP-1,2-dianteisoheptadecanoylglycerol  (cytosol)

55. anteisoheptadecanoyl-CDPdiacylglycerol:sn-glycerol-3-phosphate 3-phosphatidyltransferase, EC 2.7.8.5
   Glycerol-3-phosphate + CDP-1,2-dianteisoheptadecanoylglycerol -> CMP + Dianteisoheptadecanoylphosphatidylglycerophosphate  (cytosol)

56. isotetradecanoyl-phosphatidate cytidylyltransferase, EC 2.7.7.41
   CTP + 1,2-diisotetradecanoyl-sn-glycerol 3-phosphate <-> PPi + CDP-1,2-diisotetradecanoylglycerol  (cytosol)

57. isotetradecanoyl-CDPdiacylglycerol:sn-glycerol-3-phosphate 3-phosphatidyltransferase, EC 2.7.8.5
   Glycerol-3-phosphate + CDP-1,2-diisotetradecanoylglycerol -> CMP + Diisotetradecanoylphosphatidylglycerophosphate  (cytosol)

58. isopentadecanoyl-phosphatidate cytidylyltransferase, EC 2.7.7.41
   CTP + 1,2-diisopentadecanoyl-sn-glycerol 3-phosphate <-> PPi + CDP-1,2-diisopentadecanoylglycerol  (cytosol)

59. isopentadecanoyl-CDPdiacylglycerol:sn-glycerol-3-phosphate 3-phosphatidyltransferase, EC 2.7.8.5
   Glycerol-3-phosphate + CDP-1,2-diisopentadecanoylglycerol -> CMP + Diisopentadecanoylphosphatidylglycerophosphate  (cytosol)

60. anteisopentadecanoyl-phosphatidate cytidylyltransferase, EC 2.7.7.41
   CTP + 1,2-dianteisopentadecanoyl-sn-glycerol 3-phosphate <-> PPi + CDP-1,2-dianteisopentadecanoylglycerol  (cytosol)

61. anteisopentadecanoyl-CDPdiacylglycerol:sn-glycerol-3-phosphate 3-phosphatidyltransferase, EC 2.7.8.5
   Glycerol-3-phosphate + CDP-1,2-dianteisopentadecanoylglycerol -> CMP + Dianteisopentadecanoylphosphatidylglycerophosphate  (cytosol)

62. isohexadecanoyl-phosphatidate cytidylyltransferase, EC 2.7.7.41
   CTP + 1,2-diisohexadecanoyl-sn-glycerol 3-phosphate <-> PPi + CDP-1,2-diisohexadecanoylglycerol  (cytosol)

63. isohexadecanoyl-CDPdiacylglycerol:sn-glycerol-3-phosphate 3-phosphatidyltransferase, EC 2.7.8.5
   Glycerol-3-phosphate + CDP-1,2-diisohexadecanoylglycerol -> CMP + Diisohexadecanoylphosphatidylglycerophosphate  (cytosol)

64. trans-1,2-dihydrobenzene-1,2-diol:NADP+ oxidoreductase, EC 1.3.1.20
   NADP + trans-1,2-Dihydrobenzene-1,2-diol -> NADPH + H+ + Catechol  (cytosol)

65. Glycerophosphodiester glycerophosphohydrolase, EC 3.1.4.46
   H2O + Glycerophosphodiester -> Alcohol + Glycerol-3-phosphate  (cytosol)

66. G3POA_BS, EC 2.3.1.15
   Glycerol-3-phosphate + 0.1 Palmitoyl-CoA + 0.03 strcoa + 0.03 Myristoyl-CoA + 0.07 fa11coa + 0.17 fa12coa + 0.01 fa1coa + 0.2 fa3coa + 0.34 fa4coa + 0.05 fa6coa <-> CoA + 0.01 1ag3p_BS  (cytosol)

67. glycerol-3-phosphate O-acyltransferase, EC 2.3.1.15
   Glycerol-3-phosphate + 0.1 Palmitoyl-CoA + 0.03 strcoa + 0.03 Myristoyl-CoA + 0.07 Iso-C17:0 CoA + 0.17 Anteiso-C17:0 CoA + 0.01 Iso-C14:0 CoA + 0.2 Iso-C15:0 CoA + 0.34 Anteiso-C15:0 CoA + 0.05 Iso-C16:0 CoA <-> CoA + 0.01 1ag3p_BS  (cytosol)

68. glycerol-3-phosphate acyltransferase (C12:0), EC 2.3.1.15
   Glycerol-3-phosphate + Dodecanoyl-ACP -> ACP + 1-dodecanoyl-sn-glycerol 3-phosphate  (cytosol)

69. tetradecanoyl-ACP:[acyl-carrier-protein] transferase, EC 2.3.1.1
   CoA + Myristoyl-ACP <-> Myristoyl-CoA + ACP  (cytosol)

70. myristoyl-glycerol-3-phosphate O-acyltransferase, EC 2.3.1.15
   Glycerol-3-phosphate + Myristoyl-CoA -> CoA + 1-tetradecanoyl-sn-glycerol 3-phosphate  (cytosol)

71. 1-tetradecanoyl-sn-glycerol 3-phosphate O-acyltransferase (n-C14:0), EC 2.3.1.51
   Myristoyl-ACP + 1-tetradecanoyl-sn-glycerol 3-phosphate -> ACP + 1,2-ditetradecanoyl-sn-glycerol 3-phosphate  (cytosol)

72. 1-tetradec-7-enoyl-sn-glycerol 3-phosphate O-acyltransferase (n-C14:1), EC 2.3.1.51
   Tetradecenoyl-ACP + 1-tetradec-7-enoyl-sn-glycerol 3-phosphate <-> ACP + 1,2-ditetradec-7-enoyl-sn-glycerol 3-phosphate  (cytosol)

73. 1-octadec-7-enoyl-sn-glycerol 3-phosphate O-acyltransferase (n-C18:1), EC 2.3.1.51
   Octadecenoyl-ACP + 1-octadec-11-enoyl-sn-glycerol 3-phosphate <-> ACP + 1,2-dioctadec-11-enoyl-sn-glycerol 3-phosphate  (cytosol)

74. glycerol-3-phosphate acyltransferase (C14:1), EC 2.3.1.15
   Glycerol-3-phosphate + Tetradecenoyl-ACP <-> ACP + 1-tetradec-7-enoyl-sn-glycerol 3-phosphate  (cytosol)

75. glycerol-3-phosphate acyltransferase (C18:1), EC 2.3.1.15
   Glycerol-3-phosphate + Octadecenoyl-ACP <-> ACP + 1-octadec-11-enoyl-sn-glycerol 3-phosphate  (cytosol)

76. Lysophospholipase L1 (2-acylglycerophosphotidate, n-C18:1) (periplasm), EC 3.1.1.5
   H2O + 1-octadec-11-enoyl-sn-glycerol 3-phosphate -> H+ + Glycerol-3-phosphate + octadecenoate  (cytosol)

77. glycerol-3-phosphate acyltransferase (C14:0), EC 2.3.1.15
   Glycerol-3-phosphate + Myristoyl-ACP -> ACP + 1-tetradecanoyl-sn-glycerol 3-phosphate  (cytosol)

78. Lysophospholipase L1 (2-acylglycerophosphotidate, n-C14:0) (periplasm), EC 3.1.1.5
   H2O + 1-tetradecanoyl-sn-glycerol 3-phosphate -> H+ + Glycerol-3-phosphate + Myristic acid  (cytosol)

79. glycerol-3-phosphate acyltransferase (C16:0), EC 2.3.1.15
   Glycerol-3-phosphate + Palmitoyl-ACP -> ACP + 1-hexadecanoyl-sn-glycerol 3-phosphate  (cytosol)

80. 1-hexadecanoyl-sn-glycerol 3-phosphate O-acyltransferase (n-C16:0), EC 2.3.1.51
   Palmitoyl-ACP + 1-hexadecanoyl-sn-glycerol 3-phosphate -> ACP + 1,2-dihexadecanoyl-sn-glycerol 3-phosphate  (cytosol)

81. Lysophospholipase L1 (2-acylglycerophosphotidate, n-C16:0) (periplasm), EC 3.1.1.5
   H2O + 1-hexadecanoyl-sn-glycerol 3-phosphate -> H+ + Glycerol-3-phosphate + Palmitate  (cytosol)

82. glycerol-3-phosphate acyltransferase (C16:1), EC 2.3.1.15
   Glycerol-3-phosphate + Hexadecenoyl-ACP -> ACP + 1-hexadec-9-enoyl-sn-glycerol 3-phosphate  (cytosol)

83. 1-hexadec-7-enoyl-sn-glycerol 3-phosphate O-acyltransferase (n-C16:1), EC 2.3.1.51
   Hexadecenoyl-ACP + 1-hexadec-9-enoyl-sn-glycerol 3-phosphate -> ACP + 1,2-dihexadec-9-enoyl-sn-glycerol 3-phosphate  (cytosol)

84. Lysophospholipase L1 (2-acylglycerophosphotidate, n-C16:1) (periplasm), EC 3.1.1.5
   H2O + 1-hexadec-9-enoyl-sn-glycerol 3-phosphate -> H+ + Glycerol-3-phosphate + hexadecenoate  (cytosol)

85. glycerol-3-phosphate acyltransferase (C18:0), EC 2.3.1.15
   Glycerol-3-phosphate + Octadecanoyl-ACP -> ACP + 1-octadecanoyl-sn-glycerol 3-phosphate  (cytosol)

86. 1-octadecanoyl-sn-glycerol 3-phosphate O-acyltransferase (n-C18:0), EC 2.3.1.51
   Octadecanoyl-ACP + 1-octadecanoyl-sn-glycerol 3-phosphate -> ACP + 1,2-dioctadecanoyl-sn-glycerol 3-phosphate  (cytosol)

87. Lysophospholipase L1 (2-acylglycerophosphotidate, n-C18:0) (periplasm), EC 3.1.1.5
   H2O + 1-octadecanoyl-sn-glycerol 3-phosphate -> H+ + Glycerol-3-phosphate + ocdca  (cytosol)

88. palmitoyl-glycerol-3-phosphate O-acyltransferase, EC 2.3.1.15
   Glycerol-3-phosphate + Palmitoyl-CoA -> CoA + 1-hexadecanoyl-sn-glycerol 3-phosphate  (cytosol)

89. palmitoyl-1-acylglycerol-3-phosphate O-acyltransferase, EC 2.3.1.51
   Palmitoyl-CoA + 1-hexadecanoyl-sn-glycerol 3-phosphate -> CoA + 1,2-dihexadecanoyl-sn-glycerol 3-phosphate  (cytosol)

90. isoheptadecanoyl-glycerol-3-phosphate O-acyltransferase, EC 2.3.1.15
   Glycerol-3-phosphate + fa11coa -> CoA + 1-isoheptadecanoyl-sn-glycerol 3-phosphate  (cytosol)

91. isoheptadecanoyl-1-acylglycerol-3-phosphate O-acyltransferase, EC 2.3.1.51
   fa11coa + 1-isoheptadecanoyl-sn-glycerol 3-phosphate -> CoA + 1,2-diisoheptadecanoyl-sn-glycerol 3-phosphate  (cytosol)

92. anteisoheptadecanoyl-glycerol-3-phosphate O-acyltransferase, EC 2.3.1.15
   Glycerol-3-phosphate + fa12coa -> CoA + 1-anteisoheptadecanoyl-sn-glycerol 3-phosphate  (cytosol)

93. anteisoheptadecanoyl-1-acylglycerol-3-phosphate O-acyltransferase, EC 2.3.1.51
   fa12coa + 1-anteisoheptadecanoyl-sn-glycerol 3-phosphate -> CoA + 1,2-dianteisoheptadecanoyl-sn-glycerol 3-phosphate  (cytosol)

94. isotetradecanoyl-glycerol-3-phosphate O-acyltransferase, EC 2.3.1.15
   Glycerol-3-phosphate + fa1coa -> CoA + 1-isotetradecanoyl-sn-glycerol 3-phosphate  (cytosol)

95. isotetradecanoyl-1-acylglycerol-3-phosphate O-acyltransferase, EC 2.3.1.51
   fa1coa + 1-isotetradecanoyl-sn-glycerol 3-phosphate -> CoA + 1,2-diisotetradecanoyl-sn-glycerol 3-phosphate  (cytosol)

96. isopentadecanoyl-glycerol-3-phosphate O-acyltransferase, EC 2.3.1.15
   Glycerol-3-phosphate + fa3coa -> CoA + 1-isopentadecanoyl-sn-glycerol 3-phosphate  (cytosol)

97. isopentadecanoyl-1-acylglycerol-3-phosphate O-acyltransferase, EC 2.3.1.51
   fa3coa + 1-isopentadecanoyl-sn-glycerol 3-phosphate -> CoA + 1,2-diisopentadecanoyl-sn-glycerol 3-phosphate  (cytosol)

98. anteisopentadecanoyl-glycerol-3-phosphate O-acyltransferase, EC 2.3.1.15
   Glycerol-3-phosphate + fa4coa -> CoA + 1-anteisopentadecanoyl-sn-glycerol 3-phosphate  (cytosol)

99. anteisopentadecanoyl-1-acylglycerol-3-phosphate O-acyltransferase, EC 2.3.1.51
   fa4coa + 1-anteisopentadecanoyl-sn-glycerol 3-phosphate -> CoA + 1,2-dianteisopentadecanoyl-sn-glycerol 3-phosphate  (cytosol)

100. isohexadecanoyl-glycerol-3-phosphate O-acyltransferase, EC 2.3.1.15
   Glycerol-3-phosphate + fa6coa -> CoA + 1-isohexadecanoyl-sn-glycerol 3-phosphate  (cytosol)

101. isohexadecanoyl-1-acylglycerol-3-phosphate O-acyltransferase, EC 2.3.1.51
   fa6coa + 1-isohexadecanoyl-sn-glycerol 3-phosphate -> CoA + 1,2-diisohexadecanoyl-sn-glycerol 3-phosphate  (cytosol)

102. fatty-acid-CoA ligase (octadecanoate transport via vectoral Co-A coupling), EC 6.2.1.3
   ATP + CoA + H+ + ocdca -> PPi + AMP + strcoa  (cytosol)

103. stearoyl-1-acylglycerol-3-phosphate O-acyltransferase, EC 2.3.1.51
   strcoa + 1-octadecanoyl-sn-glycerol 3-phosphate -> CoA + 1,2-dioctadecanoyl-sn-glycerol 3-phosphate  (cytosol)

104. fatty-acid-CoA ligase (hexadecenoate transport via vectoral Co-A coupling), EC 6.2.1.3
   ATP + CoA + H+ + hexadecenoate -> PPi + AMP + Hexadecenoyl-CoA  (cytosol)

105. myristoyl-1-acylglycerol-3-phosphate O-acyltransferase, EC 2.3.1.51
   Myristoyl-CoA + 1-tetradecanoyl-sn-glycerol 3-phosphate -> CoA + 1,2-ditetradecanoyl-sn-glycerol 3-phosphate  (cytosol)

106. fatty-acid-CoA ligase (octadecenoate transport via vectoral Co-A coupling), EC 6.2.1.3
   ATP + CoA + H+ + octadecenoate -> PPi + AMP + Octadecenoyl-CoA  (cytosol)

107. Lysophospholipase L1 (2-acylglycerophosphotidate, n-C14:1) (periplasm), EC 3.1.1.5
   H2O + 1-tetradec-7-enoyl-sn-glycerol 3-phosphate -> H+ + Glycerol-3-phosphate + tetradecenoate  (cytosol)

108. fatty-acid-CoA ligase (tetradecenoate transport via vectoral Co-A coupling), EC 6.2.1.3
   ATP + CoA + H+ + tetradecenoate -> PPi + AMP + Tetradecenoyl-CoA  (cytosol)

109. 1-tetradecanoyl-sn-glycerol 3-phosphate O-acyltransferase (n-C12:0), EC 2.3.1.51
   Dodecanoyl-ACP + 1-dodecanoyl-sn-glycerol 3-phosphate -> ACP + 1,2-didodecanoyl-sn-glycerol 3-phosphate  (cytosol)

110. Lysophospholipase L1 (2-acylglycerophosphotidate, n-C12:0) (periplasm), EC 3.1.1.5
   H2O + 1-dodecanoyl-sn-glycerol 3-phosphate -> H+ + Glycerol-3-phosphate + ddca  (cytosol)

111. fatty-acid-CoA ligase (dodecanoate transport via vectoral Co-A coupling), EC 6.2.1.3
   ATP + CoA + H+ + ddca -> PPi + AMP + Lauroyl-CoA  (cytosol)

112. Glycerone phosphate phosphohydrolase (alkaline optimum), EC 3.1.3.1
   H2O + Glycerone-phosphate -> Phosphate + H+ + Glycerone  (cytosol)

113. Dethiobiotin:sulfur sulfurtransferase, EC 2.8.1.6
   2 S + Dethiobiotin -> BIOT + H2S  (cytosol)

114. Biotin:apo-[acetyl-CoA:carbondioxide ligase (ADP-forming)] ligase, EC 6.3.4.15
   ATP + H+ + BIOT + Apo-[acetyl-CoA carboxylase] -> PPi + AMP + Holo-[acetyl-CoA carboxylase]  (cytosol)

115. sn-Glycero-3-phospho-1-inositol glycerophosphohydrolase, EC 3.1.4.44, 3.1.4.46
   H2O + sn-glycero-3-Phospho-1-inositol -> Glycerol-3-phosphate + L-Inositol  (cytosol)

116. S-(5-deoxy-D-ribos-5-yl)-L-homocysteine homocysteine-lyase, EC 4.4.1.21
   H2O + S-Ribosylhomocysteine -> D-Ribose + Homocysteine  (cytosol)

117. Acetyl-CoA:citrate CoA-transferase, EC 2.8.3.10
   Acetyl-CoA + Citrate <-> Acetate + (3S)-Citryl-CoA  (cytosol)

118. citrate hydro-lyase, EC 4.2.1.3
   Citrate <-> Isocitrate  (cytosol)

119. Acetyl-CoA:maltose O-acetyltransferase, EC 2.3.1.79
   Acetyl-CoA + Maltose -> CoA + Acetyl-maltose  (cytosol)

120. Lactose 6-phosphate galactohydrolase, EC 3.2.1.23
   H2O + Lactose-6-phosphate -> Phosphate + H+ + LACT  (cytosol)

121. Lactose galactohydrolase, EC 3.2.1.108, 3.2.1.23
   H2O + LACT -> D-Glucose + Galactose  (cytosol)

122. Amylomaltase (maltohexaose), EC 2.4.1.25
   Maltose + Maltohexaose <-> D-Glucose + Maltoheptaose  (cytosol)

123. D-glucose O-acetyltransferase, EC 2.3.1.79
   Acetyl-CoA + D-Glucose -> CoA + 6-Acetyl-D-glucose  (cytosol)

124. Glucokinase, EC 2.7.1.2
   ATP + D-Glucose -> ADP + beta-D-Glucose 6-phosphate  (cytosol)

125. beta-glucosidase (methyl-alpha-D-glucoside), EC 3.2.1.21
   H2O + alpha-Methyl-D-glucoside <-> D-Glucose + Methanol  (cytosol)

126. beta-glucosidase, EC 3.2.1.21
   H2O + beta-Methylglucoside <-> D-Glucose + Methanol  (cytosol)

127. Protein-L-glutamate-O4-methyl-ester acylhydrolase, EC 3.1.1.61
   H2O + Protein glutamate methyl ester <-> H+ + Methanol + Protein glutamate  (cytosol)

128. S-Adenosyl-L-methionine:protein-L-glutamate O-methyltransferase, EC 2.1.1.80
   S-Adenosyl-L-methionine + Protein glutamate -> S-Adenosyl-homocysteine + Protein glutamate methyl ester  (cytosol)

129. S-Adenosyl-L-methionine:uroporphyrin-III C-methyltransferase, EC 2.1.1.107
   2 S-Adenosyl-L-methionine + 2 H+ + Uroporphyrin III <-> 2 S-Adenosyl-homocysteine + Sirohydrochlorin  (cytosol)

130. uroporphyrinogen methyltransferase, EC 2.1.1.107
   2 S-Adenosyl-L-methionine + UroporphyrinogenIII <-> 2 S-Adenosyl-homocysteine + 4 H+ + Sirohydrochlorin  (cytosol)

131. sirohydrochlorin ferrochelatase
   Fe2+ + Sirohydrochlorin <-> 2 H+ + Siroheme  (cytosol)

132. aldose-1-epimerase, EC 5.1.3.3
   beta D-Galactose <-> Galactose  (cytosol)

133. butanoate:NAD+ delta2-oxidoreductase, EC 1.3.1.31
   NADH + H+ + 2-Butenoate -> NAD + Butyrate  (cytosol)

134. Isomaltose 6-alpha-D-glucanohydrolase, EC 3.2.1.10
   H2O + Brachiose -> 2 D-Glucose  (cytosol)

135. N-Acyl-O-acetylneuraminate O-acetylesterase, EC 3.1.1.53
   H2O + N-Acetyl-O-acetylneuraminate -> Acetate + H+ + Neu5Ac  (cytosol)

136. Pyrimidine-5'-nucleotide phosphoribo(deoxyribo)hydrolase, EC 3.2.2.10
   H2O + Pyrimidine 5'-nucleotide -> 3 H+ + ribose-5-phosphate + Pyrimidine  (cytosol)

137. Purine nucleoside:orthophosphate ribosyltransferase, EC 2.4.2.1
   Phosphate + H+ + Nebularine <-> Purine + Ribose 1-phosphate  (cytosol)

138. Shikimate:NADP+ 5-oxidoreductase, EC 1.1.1.25
   NADPH + H+ + 5-Dehydroshikimate -> NADP + Shikimate  (cytosol)

139. 2-Acyl-sn-glycero-3-phosphocholine acylhydrolase, EC 3.1.1.5
   H2O + 3-Lysolecithin -> Carboxylic acid + H+ + Glycerophosphocholine  (cytosol)

140. 2-Propyn-1-al:NAD+ oxidoreductase, EC 1.2.1.3
   H2O + NAD + 2-Propyn-1-al -> NADH + 2 H+ + Propynoate  (cytosol)

141. dTDPglucose 4-epimerase, EC 5.1.3.2
   dTDPglucose <-> dTDP-galactose  (cytosol)

142. 3'-Ribonucleotide phosphohydrolase, EC 3.1.3.6
   H2O + 3'-Ribonucleotide -> Phosphate + H+ + Ribonucleoside  (cytosol)

143. Acetyl-CoA:chloramphenicol O3-acetyltransferase, EC 2.3.1.28
   Acetyl-CoA + Chloramphenicol -> CoA + Chloramphenicol 3-acetate  (cytosol)

144. Nucleoside-2',3'-cyclic-phosphate 3'-nucleotidohydrolase, EC 3.1.4.16
   H2O + 2',3'-Cyclic nucleotide -> Nucleoside 3'-phosphate  (cytosol)

145. Galactosylglycerol galactohydrolase, EC 3.2.1.23
   H2O + Galactosylglycerol -> Glycerol + Galactose  (cytosol)

146. (S,S)-Butane-2,3-diol:NAD+ oxidoreductase, EC 1.1.1.76
   NAD + (S,S)-2,3-Butanediol <-> NADH + H+ + (S)-Acetoin  (cytosol)

147. Digalactosylceramide galactohydrolase, EC 3.2.1.22
   H2O + Digalactosylceramide -> Galactose + Cerebroside  (cytosol)

148. N-Acetylmuramoyl-Ala amidohydrolase, EC 3.5.1.28
   H2O + N-Acetylmuramoyl-Ala <-> L-Alanine + N-Acetyl-D-muramoate  (cytosol)

149. N-Acetylmuramoyl-Ala amidohydrolase, EC 3.5.1.28
   H2O + N-Acetylmuramoyl-Ala <-> L-Alanine + N-Acetylmuramate  (cytosol)

150. Trihexosylceramide N-acetylhexosaminohydrolase, EC 3.2.1.52
   H2O + Globoside -> N-Acetyl-D-chondrosamine + Trihexosylceramide  (cytosol)

151. 3-Phospho-D-erythronate hydro-lyase, EC 4.2.1.11
   3-Phospho-D-erythronate <-> H2O + Phosphoenol-4-deoxy-3-tetrulosonate  (cytosol)

152. (S)-4-Amino-5-oxopentanoate:NADP+ 5-oxidoreductase, EC 1.2.1.41
   NADP + Phosphate + L-Glutamate1-semialdehyde <-> NADPH + L-Glutamyl 1-phosphate  (cytosol)

153. Glycodeoxycholate amidohydrolase, EC 3.5.1.24
   H2O + Glycodeoxycholate <-> Glycine + Deoxycholate  (cytosol)

154. thiazole phosphate synthesis (xylulose 5-phosphate), yeast-specific
   Glycine + H+ + L-Cysteine + D-Xylulose5-phosphate + O-Acetyl-L-homoserine -> 3 H2O + CO2 + NH3 + Pyruvate + Acetate + GABA + 4-Methyl-5--2-phosphoethyl-thiazole  (cytosol)

155. Taurodeoxycholate amidohydrolase, EC 3.5.1.24
   H2O + Taurodeoxycholate <-> Taurine + Deoxycholate  (cytosol)

156. 1-(1-Alkenyl)-sn-glycero-3-phosphocholine acylhydrolase, EC 3.1.1.5
   H2O + 1-Alkenylglycerophosphocholine -> H+ + Glycerophosphocholine + Alkenate  (cytosol)

157. ATP:L-methione S-adenosyltransferase, EC 2.5.1.6
   H2O + ATP + Selenomethionine <-> Phosphate + PPi + Se-Adenosylselenomethionine  (cytosol)

158. dTDP-6-deoxy-L-mannose:NADP+ 4-oxidoreductase, EC 1.1.1.133
   NADPH + H+ + GDP-4-oxo-L-rhamnose -> NADP + GDP-L-rhamnose  (cytosol)

159. rxn03282, EC 1.1.1.1
   NAD + 5beta-Cholestane-3alpha,7alpha,26-triol <-> NADH + H+ + 3alpha,7alpha-Dihydroxy-5beta-cholestan-26-al  (cytosol)

160. 3alpha,7alpha-Dihydroxy-5beta-cholestan-26-al:NAD+ oxidoreductase, EC 1.2.1.3
   H2O + NAD + 3alpha,7alpha-Dihydroxy-5beta-cholestan-26-al -> NADH + 2 H+ + 3alpha,7alpha-Dihydroxy-5beta-cholestanate  (cytosol)

161. Selenocystathionine Lysteine-lyase (deaminating), EC 4.4.1.1
   H2O + Selenocystathionine <-> NH3 + 2-Oxobutyrate + Selenocysteine  (cytosol)

162. Bilirubin beta-diglucuronide glucuronosohydrolase, EC 3.2.1.31
   2 H2O + 4 H+ + Bilirubin-bisglucuronoside -> 2 Glucuronate + D-Urobilinogen  (cytosol)

163. Bilirubin beta-diglucuronide glucuronosohydrolase, EC 1.-.-.-, 3.2.1.31
   2 H2O + 6 H+ + Bilirubin-bisglucuronoside + Donor <-> 2 Glucuronate + D-Urobilinogen + Oxidized donor  (cytosol)

164. Undecaprenyl-diphospho-N-acetylmuramoyl-(N-acetylglucosamine)-, EC 6.3.1.2
   ATP + NH3 + Undecaprenyl-diphospho-N-acetylmuramoyl--N-acetylglucosamine-L-ala-D-glu-meso-2-6-diaminopimeloyl-D-ala-D-ala -> ADP + Phosphate + H+ + Undecaprenyl-diphospho-N-acetylmuramoyl-(N-acetylglucosamine)-L-alanyl-D-glutaminyl-meso-2,6-diaminopimeloyl-D-alanyl-D-alanine  (cytosol)

165. Gal-beta1->3GalNAc-beta1->4Gal-beta1->4Glc-beta1->1'Cer, EC 3.2.1.23
   H2O + GA1 -> Galactose + GA2  (cytosol)

166. beta-D-Galactosyl-1,4-beta-D-glucosylceramide, EC 3.2.1.52
   H2O + GA2 -> N-Acetyl-D-chondrosamine + LacCer  (cytosol)

167. Acylneuraminyl hydrolase, EC 3.2.1.18
   H2O + GQ1 -> Neu5Ac + GT1b  (cytosol)

168. rxn03467, EC 3.2.1.18
   H2O + GT1b -> Neu5Ac + GD1b  (cytosol)

169. rxn03548, EC 1.1.1.1
   trans-3-Chloro-2-propene-1-ol -> 2 H+ + 3-Chloroallyl aldehyde  (cytosol)

170. ADPglucose:sn-glycerol-3-phosphate 2-beta-D-glucosyltransferase, EC 1.2.1.3
   H2O + 3-Chloroallyl aldehyde -> 3 H+ + cis-3-Chloroacrylic acid  (cytosol)

171. rxn03549, EC 1.1.1.1
   cis-3-Chloro-2-propene-1-ol -> 2 H+ + 3-Chloroallyl aldehyde  (cytosol)

172. 2-Hydroxy-5-methyl-cis,cis-muconic semialdehyde formylhydrolase, EC 3.7.1.9
   H2O + 2-Hydroxy-5-methyl-cis,cis-muconic semialdehyde -> Formate + H+ + 2-Oxohex-trans-4-enoate  (cytosol)

173. Formyl-L-methionyl peptide amidohydrolase, EC 3.5.1.88
   H2O + Formyl-L-methionyl peptide <-> Formate + H+ + Methionyl peptide  (cytosol)

174. L-iditol:NAD+ 2-oxidoreductase, EC 1.1.1.14
   NADH + H+ + L-Sorbose -> NAD + L-Iditol  (cytosol)

175. di-trans,poly-cis-decaprenyl-diphosphate:isopentenyl-diphosphate, EC 2.5.1.31
   Isopentenyldiphosphate + all trans Decaprenyl diphosphate -> PPi + Bactoprenyl diphosphate  (cytosol)

176. murein polymerizing transglycosylase 2 (three linked units)
   Undecaprenyl-diphospho-N-acetylmuramoyl--N-acetylglucosamine-L-ala-D-glu-meso-2-6-diaminopimeloyl-D-ala-D-ala + two linked disacharide pentapeptide murein units (uncrosslinked, middle of chain) <-> Bactoprenyl diphosphate + three linked disacharide pentapeptide murein units (uncrosslinked, middle of chain)  (cytosol)

177. murein crosslinking transpeptidase 1A:(A2pm->D-ala) (periplasm)
   three linked disacharide pentapeptide murein units (uncrosslinked, middle of chain) <-> 2 D-Alanine + three disacharide linked murein units (pentapeptide crosslinked tetrapeptide (A2pm->D-ala) tetrapeptide corsslinked tetrapeptide (A2pm->D-ala)) (middle of chain)  (cytosol)

178. murein D,D-carboxypeptidase (murein5px4p) (periplasm), EC 3.4.16.4
   H2O + two disacharide linked murein units, pentapeptide crosslinked tetrapeptide (A2pm->D-ala) (middle of chain) <-> D-Alanine + two disacharide linked murein units, tetrapeptide corsslinked tetrapeptide (A2pm->D-ala) (middle of chain)  (cytosol)

179. murein D,D-carboxypeptidase (murein5px4px4p) (periplasm), EC 3.4.16.4
   H2O + three disacharide linked murein units (pentapeptide crosslinked tetrapeptide (A2pm->D-ala) tetrapeptide corsslinked tetrapeptide (A2pm->D-ala)) (middle of chain) <-> D-Alanine + three disacharide linked murein units (tetrapeptide crosslinked tetrapeptide (A2pm->D-ala) & tetrapeptide corsslinked tetrapeptide (A2pm->D-ala)) (middle of chain)  (cytosol)

180. murein D,D-carboxypeptidase (murein5p5p) (periplasm), EC 3.4.16.4
   H2O + two linked disacharide pentapeptide murein units (uncrosslinked, middle of chain) <-> D-Alanine + two linked disacharide pentapeptide and tetrapeptide murein units (uncrosslinked, middle of chain)  (cytosol)